Organism: Homo sapiens
Evidence: text mining, prediction, high-throughput screens or automatic expansion of pathway diagrams; not curated as such by hand

Text-mined or predicted regulation:
Transcription factors without a cited paper, each regulates transcription of [this gene product]: EGR1 [PAZAR, DoRothEA confidence D]

Intercellular roles and location: plasma membrane, receptor, transmembrane

Target: OR9H1
Identifier: Q6UXT6
Protein name: Olfactory receptor OR9H1